One subsystem of AGORA2 Parabacteroides johnsonii CL02T12C29, a genome-scale metabolic model of Parabacteroides johnsonii CL02T12C29, version 2.01: 31 reactions and 46 genes.
Reactions are grouped by the subsystem they have in other AGORA2 strains.

1. alpha-D-Hexose 1-phosphate 1,6-phosphomutase
   alpha-D-Hexose 1-phosphate ⇌ alpha-D-Hexose 6-phosphate  (cytoplasm)
   Genes: HMPREF1077_RS16395 or WP_008150319.1 or HMPREF1077_RS05900

2. Aldehyde Dehydrogenase (Acetaldehyde, NAD), EC 1.2.1.3, 1.2.1.5
   Acetaldehyde + Water + Nicotinamide adenine dinucleotide → Acetate + 2 proton + Nicotinamide adenine dinucleotide - reduced  (cytoplasm)
   Genes: WP_008157753.1

3. Acetyl Coenzyme A Synthetase, EC 6.2.1.1
   Acetate + ATP + Coenzyme A → Acetyl-CoA + AMP + Diphosphate  (cytoplasm)

4. pyruvate dehydrogenase (dihydrolipoamide) reversible, EC 2.3.1.12
   S-Acetyldihydrolipoamide + Coenzyme A ⇌ Acetyl-CoA + dihydrolipoamide  (cytoplasm)
   Genes: HMPREF1077_RS13685

5. pyruvate dehydrogenase (dihydrolipoamide dehydrogenase), EC 1.8.1.4
   dihydrolipoamide + Nicotinamide adenine dinucleotide → proton + lipoamide + Nicotinamide adenine dinucleotide - reduced  (cytoplasm)
   Genes: HMPREF1077_RS07950 or HMPREF1077_RS13695 or HMPREF1077_RS16525

6. Enolase, EC 4.2.1.11
   D-Glycerate 2-phosphate ⇌ Water + Phosphoenolpyruvate  (cytoplasm)
   Genes: 999419.3.2329_3.peg or 999419.3.68_3.peg

7. Pyruvate Kinase, EC 2.7.1.40
   ADP + proton + Phosphoenolpyruvate → ATP + Pyruvate  (cytoplasm)
   Genes: 999419.3.2005_36.peg

8. Pyruvate,phosphate dikinase., EC 2.7.9.1
   ATP + hydrogenphosphate + Pyruvate → AMP + proton + Phosphoenolpyruvate + Diphosphate  (cytoplasm)
   Genes: WP_008157821.1 or HMPREF1077_RS14870

9. phosphoenolpyruvate synthase, EC 2.7.9.2
   ATP + Water + Pyruvate → AMP + 2 proton + Phosphoenolpyruvate + hydrogenphosphate  (cytoplasm)
   Genes: WP_008154951.1 or HMPREF1077_RS03990

10. fructose-1-phosphate kinase, EC 2.7.1.56
   ATP + D-Fructose 1-phosphate → ADP + D-Fructose 1,6-bisphosphate + proton  (cytoplasm)
   Genes: WP_008158399.1 or HMPREF1077_RS17365

11. Fructose-Bisphosphate Aldolase, EC 4.1.2.13
   D-Fructose 1,6-bisphosphate ⇌ Dihydroxyacetone phosphate + Glyceraldehyde 3-phosphate  (cytoplasm)
   Genes: 999419.3.1115_5.peg or 999419.3.1203_4.peg

12. Triose-Phosphate Isomerase, EC 5.3.1.1
   Dihydroxyacetone phosphate ⇌ Glyceraldehyde 3-phosphate  (cytoplasm)
   Genes: 999419.3.32_45.peg

13. Glyceraldehyde-3-Phosphate Dehydrogenase, EC 1.2.1.12, 1.2.1.59
   Glyceraldehyde 3-phosphate + Nicotinamide adenine dinucleotide + hydrogenphosphate ⇌ 3-Phospho-D-glyceroyl phosphate + proton + Nicotinamide adenine dinucleotide - reduced  (cytoplasm)
   Genes: 999419.3.1075_11.peg

14. Diphosphoglyceromutase, EC 5.4.2.4
   3-Phospho-D-glyceroyl phosphate ⇌ 2,3-bisphosphonato-D-glycerate(5-) + proton  (cytoplasm)
   Genes: HMPREF1077_RS17490

15. Phosphoglycerate Kinase, EC 2.7.2.3
   3-Phospho-D-glycerate + ATP ⇌ 3-Phospho-D-glyceroyl phosphate + ADP  (cytoplasm)
   Genes: 999419.3.3362_30.peg

16. Fructose-Bisphosphatase, EC 3.1.3.11
   D-Fructose 1,6-bisphosphate + Water → D-Fructose 6-phosphate + hydrogenphosphate  (cytoplasm)
   Genes: 999419.3.1308_9.peg

17. beta-D-Glucose 6-phosphate ketol-isomerase, EC 5.3.1.9
   beta-D-glucose 6-phosphate ⇌ D-Fructose 6-phosphate  (cytoplasm)
   Genes: WP_008155459.1 or HMPREF1077_RS05905

18. Phosphofructokinase, EC 2.7.1.11
   ATP + D-Fructose 6-phosphate → ADP + D-Fructose 1,6-bisphosphate + proton  (cytoplasm)
   Genes: 999419.3.1518_22.peg or 999419.3.390_22.peg

19. Pyrophosphate--fructose 6-phosphate 1-phosphotransferase, beta subunit (EC 2.7.1.90)
   D-Fructose 6-phosphate + Diphosphate → D-Fructose 1,6-bisphosphate + proton + hydrogenphosphate  (cytoplasm)
   Genes: 999419.3.3765_26.peg

20. Glucose-6-Phosphate Isomerase, EC 5.3.1.9
   D-Glucose 6-phosphate ⇌ D-Fructose 6-phosphate  (cytoplasm)
   Genes: 999419.3.1191_27.peg

21. fructose-1-phosphatase
   D-Fructose 1-phosphate + Water → D-Fructose + hydrogenphosphate  (cytoplasm)
   Genes: WP_008155254.1

22. aldose 1-epimerase (glucose), reversible, EC 5.1.3.3
   beta D-glucose ⇌ D-glucose  (cytoplasm)
   Genes: HMPREF1077_RS17355 or HMPREF1077_RS02020

23. Hexokinase (D-Glucose:ATP), EC 2.7.1.1, 2.7.1.2
   ATP + D-glucose → ADP + D-Glucose 6-phosphate + proton  (cytoplasm)
   Genes: HMPREF1077_RS02080 or WP_008152519.1

24. alpha-D-Glucose 6-phosphate ketol-isomerase, EC 5.3.1.9
   D-Glucose 6-phosphate ⇌ beta-D-glucose 6-phosphate  (cytoplasm)
   Genes: WP_008155459.1 or HMPREF1077_RS05905

25. phosphoglucomutase, EC 5.4.2.2
   beta D-Glucose 1-phosphate ⇌ beta-D-glucose 6-phosphate  (cytoplasm)
   Genes: HMPREF1077_RS05900 or WP_008150319.1 or HMPREF1077_RS16395 or HMPREF1077_RS16395 or WP_008150319.1 or HMPREF1077_RS05900

26. Phosphoglucomutase, EC 5.4.2.2, 5.4.2.5, 5.4.2.8
   D-Glucose 1-phosphate ⇌ D-Glucose 6-phosphate  (cytoplasm)
   Genes: HMPREF1077_RS02960 or WP_005635940.1 or WP_008150319.1 or HMPREF1077_RS05900 or HMPREF1077_RS16395

27. ATPD-glucose 6-phosphotransferase, EC 2.7.1.1
   ATP + beta D-glucose → ADP + beta-D-glucose 6-phosphate + proton  (cytoplasm)
   Genes: WP_008152519.1 or HMPREF1077_RS02080

28. 3-Phospho-D-erythronate hydro-lyase
   3-Phospho-D-erythronate ⇌ Water + Phosphoenol-4-deoxy-3-tetrulosonate  (cytoplasm)
   Genes: WP_008158135.1 or HMPREF1077_RS15975

29. Phosphofructokinase, EC 2.7.1.11
   ATP + D-Tagatose 6-phosphate → ADP + proton + D-Tagatose 1,6-biphosphate  (cytoplasm)
   Genes: HMPREF1077_RS01985 or WP_008146964.1 or HMPREF1077_RS07470 or WP_008152555.1 or WP_008157580.1 or WP_008158399.1 or HMPREF1077_RS17365

30. Phosphoglycerate Mutase, EC 5.4.2.1, 5.4.2.11, 5.4.2.12
   D-Glycerate 2-phosphate ⇌ 3-Phospho-D-glycerate  (cytoplasm)
   Genes: 999419.3.1056_33.peg or 999419.3.1246_33.peg

31. D-Glyceraldehyde:NAD+ Oxidoreductase Ec:1.2.1.3
   D-Glyceraldehyde + Water + Nicotinamide adenine dinucleotide ⇌ D-glycerate + 2 proton + Nicotinamide adenine dinucleotide - reduced  (cytoplasm)
   Genes: WP_008157753.1

Genes: HMPREF1077_RS16395, WP_008150319.1, HMPREF1077_RS05900, WP_008157753.1, HMPREF1077_RS17490, 999419.3.2329_3.peg, 999419.3.68_3.peg, 999419.3.1115_5.peg, 999419.3.1203_4.peg, 999419.3.1308_9.peg, WP_008158399.1, HMPREF1077_RS17365, WP_008155254.1, WP_008155459.1, HMPREF1077_RS05905, HMPREF1077_RS17355, HMPREF1077_RS02020, 999419.3.1075_11.peg, HMPREF1077_RS02080, WP_008152519.1, HMPREF1077_RS13685, HMPREF1077_RS07950, HMPREF1077_RS13695, HMPREF1077_RS16525, WP_008158135.1, HMPREF1077_RS15975, 999419.3.1518_22.peg, 999419.3.390_22.peg, 999419.3.3765_26.peg, HMPREF1077_RS01985, WP_008146964.1, HMPREF1077_RS07470, WP_008152555.1, WP_008157580.1, 999419.3.1191_27.peg, 999419.3.3362_30.peg, 999419.3.1056_33.peg, 999419.3.1246_33.peg, HMPREF1077_RS02960, WP_005635940.1, WP_008157821.1, HMPREF1077_RS14870, WP_008154951.1, HMPREF1077_RS03990, 999419.3.2005_36.peg, 999419.3.32_45.peg

Subsystem: Glycolysis/gluconeogenesis